Organism: Oryza alta
Source: MapMan bin assignment (PLAZA 5.0)

Genes assigned to this bin (6):
GWHGAZTO017059, GWHGAZTO039528, GWHGAZTO041004, GWHGAZTO053471, GWHGAZTO068788, GWHGAZTO088264

MapMan bin: RNA biosynthesis > transcriptional regulation > bZIP  transcription factor superfamily > transcription factor (HY5)
Identifier: 15.5.4.3
Parent bin: RNA biosynthesis > transcriptional regulation > bZIP  transcription factor superfamily
